EMBL GEMs Streptomyces radiopugnans CGMCC 4 3519: Valine, leucine and isoleucine degradation
Organism: Streptomyces radiopugnans CGMCC 4 3519
3 reactions and 3 genes.
The model file names no subsystems; reactions are grouped by the subsystem or pathway that their identifiers have in BiGG, VMH, KEGG or MetaCyc, so a group may be only a fragment of its pathway.

- H2O + Trans-2-Methylbut-2-enoyl-CoA <-> (S)-3-Hydroxy-2-methylbutyryl-CoA in the cytosol. 2 Methylprop 2 enoyl CoA  2 Methylbut 2 enoyl CoA (EC 4.2.1.17), encoded by WP_093656081.1 or WP_093661758.1.
- NAD+ + (S)-3-Hydroxy-2-methylbutyryl-CoA <-> H+ + NADH + 2-Methyl-3-acetoacetyl-CoA in the cytosol. 3 hydroxyacyl CoA dehydrogenase  2 Methylacetoacetyl CoA (EC 1.1.1.35), no gene assigned.
- CoA + 2-Methyl-3-acetoacetyl-CoA -> Acetyl-CoA + Propanoyl-CoA in the cytosol. 2-Methylacetyl-CoA thiolase (EC 2.3.1.9), encoded by WP_093660952.1.